A KEGG organism pathway
Organism: Candidatus Peribacter riflensis (Prokaryotes > Bacteria > Bacteria incertae sedis > Peribacter)
Derived from the reference map by orthology, which does not show that the pathway is active here.

Reaction sequence 1 (genes listed for only part of it):
Step 1: Tetrahydrofolate <=> 5,10-Methylenetetrahydrofolate. 5,10-Methylenetetrahydrofolate + Glycine + H2O <=> Tetrahydrofolate + L-Serine (R00945, EC 2.1.2.1). Catalysed by glycine hydroxymethyltransferase: PeribacterA2_0709.
Step 2: 5,10-Methylenetetrahydrofolate <=> 5,10-Methenyltetrahydrofolate. 5,10-Methylenetetrahydrofolate + NADP+ <=> 5,10-Methenyltetrahydrofolate + NADPH (R01220, EC 1.5.1.5). Catalysed by methylenetetrahydrofolate dehydrogenase (NADP+) / methenyltetrahydrofolate cyclohydrolase: PeribacterA2_0365.
Step 3: 5,10-Methenyltetrahydrofolate <=> 10-Formyltetrahydrofolate. 5,10-Methenyltetrahydrofolate + H2O <=> 10-Formyltetrahydrofolate + H+ (R01655, EC 3.5.4.9). Catalysed by methylenetetrahydrofolate dehydrogenase (NADP+) / methenyltetrahydrofolate cyclohydrolase: PeribacterA2_0365.
Step 4: 10-Formyltetrahydrofolate <=> Tetrahydrofolate. Reaction R00943. No gene is listed for this step.

Reaction sequence 2 (genes listed for only part of it):
Step 1: L-Methionine => S-Adenosyl-L-methionine. Orthophosphate + Diphosphate + S-Adenosyl-L-methionine <=> ATP + L-Methionine + H2O (R00177, EC 2.5.1.6). Catalysed by S-adenosylmethionine synthetase: PeribacterA2_1060.
Step 2: S-Adenosyl-L-methionine => S-Adenosyl-L-homocysteine. Reaction R04858. No gene is listed for this step.
Step 3: S-Adenosyl-L-homocysteine => L-Homocysteine. S-Adenosyl-L-homocysteine + H2O <=> Adenosine + L-Homocysteine (R00192, EC 3.13.2.1). Catalysed by adenosylhomocysteinase: PeribacterA2_0929.
Step 4: L-Serine + L-Homocysteine => L-Cystathionine. Reaction R01290. No gene is listed for this step.

Further reactions:
* 5-Methyltetrahydrofolate <=> Tetrahydrofolate. 5-Methyltetrahydrofolate + L-Homocysteine <=> Tetrahydrofolate + L-Methionine (R00946, EC 2.1.1.13). Catalysed by 5-methyltetrahydrofolate--homocysteine methyltransferase: PeribacterA2_0461.
* 5,10-Methylenetetrahydrofolate <=> Dihydrofolate. dUMP + 5,10-Methylenetetrahydrofolate <=> Dihydrofolate + dTMP (R02101, EC 2.1.1.45). Catalysed by thymidylate synthase: PeribacterA2_0828.
* Dihydrofolate <=> Tetrahydrofolate. Tetrahydrofolate + NAD+ <=> Dihydrofolate + NADH + H+ (R00936, EC 1.5.1.3). Catalysed by dihydrofolate reductase: PeribacterA2_0827.
* Dihydrofolate <=> Tetrahydrofolate. Tetrahydrofolate + NADP+ <=> Dihydrofolate + NADPH + H+ (R00939, EC 1.5.1.3). Catalysed by dihydrofolate reductase: PeribacterA2_0827.
* Folinic acid => 5,10-Methenyltetrahydrofolate. ATP + Folinic acid + H+ <=> ADP + Orthophosphate + 5,10-Methenyltetrahydrofolate (R02301, EC 6.3.3.2). Catalysed by 5-formyltetrahydrofolate cyclo-ligase: PeribacterA2_0708.
* 5,10-Methenyltetrahydrofolate => Tetrahydrofolate. 5'-Phosphoribosylglycinamide + 5,10-Methenyltetrahydrofolate + H2O <=> 5'-Phosphoribosyl-N-formylglycinamide + Tetrahydrofolate (R04326, EC 2.1.2.2). Catalysed by phosphoribosylglycinamide formyltransferase 1: PeribacterA2_0247.
* 10-Formyltetrahydrofolate <=> Tetrahydrofolate. 10-Formyltetrahydrofolate + 5'-Phosphoribosylglycinamide <=> Tetrahydrofolate + 5'-Phosphoribosyl-N-formylglycinamide (R04325, EC 2.1.2.2). Catalysed by phosphoribosylglycinamide formyltransferase 1: PeribacterA2_0247.
* 10-Formyltetrahydrofolate <=> Tetrahydrofolate. 10-Formyltetrahydrofolate + 1-(5'-Phosphoribosyl)-5-amino-4-imidazolecarboxamide <=> Tetrahydrofolate + 1-(5'-Phosphoribosyl)-5-formamido-4-imidazolecarboxamide (R04560, EC 2.1.2.3). Catalysed by phosphoribosylaminoimidazolecarboxamide formyltransferase / IMP cyclohydrolase: PeribacterA2_1034.
* Folate => Tetrahydrofolate. Tetrahydrofolate + 2 NAD+ <=> Folate + 2 NADH + 2 H+ (R00937, EC 1.5.1.3). Catalysed by dihydrofolate reductase: PeribacterA2_0827.
* Folate => Tetrahydrofolate. Tetrahydrofolate + 2 NADP+ <=> Folate + 2 NADPH + 2 H+ (R00940, EC 1.5.1.3). Catalysed by dihydrofolate reductase: PeribacterA2_0827.
* Folate <=> Dihydrofolate. Dihydrofolate + NAD+ <=> Folate + NADH + H+ (R02235, EC 1.5.1.3). Catalysed by dihydrofolate reductase: PeribacterA2_0827.
* Folate <=> Dihydrofolate. Dihydrofolate + NADP+ <=> Folate + NADPH + H+ (R02236, EC 1.5.1.3). Catalysed by dihydrofolate reductase: PeribacterA2_0827.

Compounds on the reference map, across all species:
ATP; S-Adenosyl-L-methionine; S-Adenosyl-L-homocysteine; Glycine; L-Serine; L-Methionine; L-Cysteine; Tetrahydrofolate; Choline; 5,10-Methylenetetrahydrofolate; L-Homocysteine; Adenosine; Sarcosine; 10-Formyltetrahydrofolate; dTMP; dUMP; Dihydrofolate; 5-Methyltetrahydrofolate; 5,10-Methenyltetrahydrofolate; Folate; Betaine aldehyde; 5-Formiminotetrahydrofolate; Betaine; N,N-Dimethylglycine; L-Cystathionine; Folinic acid

Name of this pathway: One carbon pool by folate - Candidatus Peribacter riflensis
KEGG pathway prf00670
Class: Metabolism > Metabolism of cofactors and vitamins

Related pathways:
* Glycine, serine and threonine metabolism; Cysteine and methionine metabolism; Folate biosynthesis
